Urea degradation in Caballeronia pedi

Class: Nitrogen metabolism. Proteins placed by automatic annotation (unreviewed entries).

Sub-pathway: CO(2) and NH(3) from urea (urease route)
Step 1 of 1: urease (EC 3.5.1.5). Genes: ureA (AWB80_04207, A0A158BVY6), ureC (AWB80_04209, A0A158BW20), ureB (AWB80_04208, A0A158BW35)
  urea + 2 H2O + H(+) = hydrogencarbonate + 2 NH4(+) [RHEA:20557]
